glyoxylate cycle

Organism: Musa acuminata
Source: BananaCyc enzyme list, placed on PMN pathways by enzyme name (computationally predicted pathway/genome database)

Identifier: GLYOXYLATE-BYPASS
Synonyms: glyoxylate bypass; glyoxylate shunt
Pathway class: Generation of Precursor Metabolites and Energy
Part of: superpathway of glyoxylate cycle and fatty acid degradation
Linked pathways: acetyl-CoA -> pyruvate decarboxylation to acetyl CoA; succinate -> Biosynthesis
Evidence in the reference record: experimental

Summary (from the reference record of this pathway):
General Information: The glyoxylate cycle is involved primarily in the conversion of lipids into carbohydrates, which occurs in germinating oil seeds (for an overview, see superpathway of glyoxylate cycle and fatty acid degradation). This pathway is essentially a modified version of the TCA cycle (see TCA cycle II (plants and fungi)) that bypasses those steps in the cycle that lead to a loss of CO2. This pathway uses a two-step bypass (compared to the TCA cycle), which converts D-isocitrate to form succinate and (S)-malate via the formation of glyoxylate. The two enzymes responsible for this bypass are isocitrate lyase (EC 4.1.3.1) and malate synthase (EC 2.3.3.9).

Steps:
1. acetyl-CoA + H2O + oxaloacetate => citrate + coenzyme A + H+ (EC 2.3.3.3, 2.3.3.16, 2.3.3.1; CITSYN-RXN)
   enzyme: citrate synthase, encoded by MA10_G14270, MA03_G03470, MA04_G25930
   follows step 6
2. citrate <=> cis-aconitate + H2O (EC 4.2.1.3; ACONITATEDEHYDR-RXN)
   enzyme: aconitase, encoded by MA09_G30860, MA11_G01080, MA11_G15280, MA05_G00640
3. cis-aconitate + H2O <=> D-threo-isocitrate (EC 4.2.1.3; ACONITATEHYDR-RXN)
   enzyme: aconitase, encoded by MA09_G30860, MA11_G01080, MA11_G15280, MA05_G00640
4. D-threo-isocitrate => glyoxylate + succinate (EC 4.1.3.1; ISOCIT-CLEAV-RXN)
   enzyme: isocitrate lyase, encoded by MA09_G11440
5. acetyl-CoA + H2O + glyoxylate => H+ + (S)-malate + coenzyme A (EC 2.3.3.9; MALSYN-RXN)
   enzyme: malate synthase A, encoded by MA08_G29380
6. (S)-malate + NAD+ <=> oxaloacetate + NADH + H+ (EC 1.1.1.37; MALATE-DEH-RXN)
   enzyme: malate dehydrogenase, encoded by MA05_G13370, MA10_G21340, MA10_G25720, MA05_G25700, MA06_G04330, MA06_G22580, MA03_G14310, MA07_G06880, MA07_G11330, MA07_G13580, MA03_G32890, MA04_G01300, MA04_G08620, MA04_G16550, MA04_G28520, MA05_G01950, MA05_G03680

Genes (26): MA10_G14270, MA03_G03470, MA04_G25930, MA09_G30860, MA11_G01080, MA11_G15280, MA05_G00640, MA09_G11440, MA08_G29380, MA05_G13370, MA10_G21340, MA10_G25720, MA05_G25700, MA06_G04330, MA06_G22580, MA03_G14310, MA07_G06880, MA07_G11330, MA07_G13580, MA03_G32890, MA04_G01300, MA04_G08620, MA04_G16550, MA04_G28520, MA05_G01950, MA05_G03680
